Propanoyl-CoA degradation in Streptomyces bingchenggensis BCW-1

Class: Metabolic intermediate metabolism. Proteins placed by automatic annotation (unreviewed entries).

Sub-pathway: succinyl-CoA from propanoyl-CoA
Step 3 of 3: methylmalonyl-CoA mutase (EC 5.4.99.2). Genes: SBI_01775 (D7CH61)
  (R)-methylmalonyl-CoA = succinyl-CoA [RHEA:22888]
